Organism: Cetobacterium ceti. Proteins placed by automatic annotation (unreviewed entries).

Sub-pathway: cob(II)yrinate a,c-diamide from sirohydrochlorin (anaerobic route)
Step 6 of 10: cobalt-precorrin-5B (C(1))-methyltransferase (EC 2.1.1.195). Genes: cbiD (SAMN02745174_00794, A0A1T4LD04)
  Co-precorrin-5B + S-adenosyl-L-methionine = Co-precorrin-6A + S-adenosyl-L-homocysteine [RHEA:26285]
Step 10 of 10: cobyrinate a,c-diamide synthase (glutamine-hydrolyzing) (EC 6.3.5.11). Genes: cbiA (SAMN02745174_00792, A0A1T4LCS2)
  cob(II)yrinate + 2 L-glutamine + 2 ATP + 2 H2O = cob(II)yrinate a,c diamide + 2 L-glutamate + 2 ADP + 2 phosphate + 2 H(+) [RHEA:26289]

Sub-pathway: adenosylcobalamin from cob(II)yrinate a,c-diamide
Step 5 of 7: adenosylcobinamide-phosphate guanylyltransferase (EC 2.7.7.62); adenosylcobinamide kinase (EC 2.7.1.156). Genes: SAMN02745174_00558 (A0A1T4KS27)
  adenosylcob(III)inamide phosphate + GTP + H(+) = adenosylcob(III)inamide-GDP + diphosphate [RHEA:22712]
  adenosylcob(III)inamide + ATP = adenosylcob(III)inamide phosphate + ADP + H(+) [RHEA:15769]
  adenosylcob(III)inamide + GTP = adenosylcob(III)inamide phosphate + GDP + H(+) [RHEA:15765]
Step 7 of 7: adenosylcobinamide-GDP ribazoletransferase (EC 2.7.8.26). Genes: cobS (SAMN02745174_00557, A0A1T4KRP0)
  alpha-ribazole + adenosylcob(III)inamide-GDP = adenosylcob(III)alamin + GMP + H(+) [RHEA:16049]
  alpha-ribazole 5'-phosphate + adenosylcob(III)inamide-GDP = adenosylcob(III)alamin 5'-phosphate + GMP + H(+) [RHEA:23560]

Not placed at a step:
Member: threonine-phosphate decarboxylase (EC 4.1.1.81). Genes: SAMN02745174_00790 (A0A1T4LCL7)
  O-phospho-L-threonine + H(+) = (R)-1-aminopropan-2-yl phosphate + CO2 [RHEA:11492]
Other members. Genes: cobQ (SAMN02745174_00788, A0A1T4LBM1), cbiM (SAMN02745174_00784, A0A1T4LBV3), cobD (SAMN02745174_00789, A0A1T4LC25), cbiN (SAMN02745174_00785, A0A1T4LC65), SAMN02745174_00793 (A0A1T4LCB7), SAMN02745174_00801 (A0A1T4LCN2), SAMN02745174_00796 (A0A1T4LCQ5), SAMN02745174_00800 (A0A1T4LCS9), SAMN02745174_00795 (A0A1T4LD15), SAMN02745174_00797 (A0A1T4LD20), SAMN02745174_00798 (A0A1T4LD35)

Pathway: adenosylcobalamin biosynthesis (cofactor biosynthesis) in Cetobacterium ceti.
